Organism: Kluyvera genomosp. 3. Proteins placed by automatic annotation (unreviewed entries).

Other members. Genes: lspA (GY169_19920, A0A6G9RPP1)

Pathway: lipoprotein biosynthesis (signal peptide cleavage) (protein modification) in Kluyvera genomosp. 3.
